Teichoic acid biosynthesis in Aquibacillus halophilus

Class: Cell wall biogenesis. Proteins placed by automatic annotation (unreviewed entries).

Member: N-acetylglucosaminyldiphosphoundecaprenol N-acetyl-beta-D-mannosaminyltransferase (EC 2.4.1.187). Genes: GH741_01205 (A0A6A8D6S8)
  UDP-N-acetyl-alpha-D-mannosamine + N-acetyl-alpha-D-glucosaminyl-di-trans,octa-cis-undecaprenyl diphosphate = N-acetyl-beta-D-mannosaminyl-(1->4)-N-acetyl-alpha-D-glucosaminyl di-trans,octa-cis-undecaprenyl diphosphate + UDP + H(+) [RHEA:16053]
